Organism: Homo sapiens
Evidence: text mining, prediction, high-throughput screens or automatic expansion of pathway diagrams; not curated as such by hand

Text-mined or predicted regulation:
Transcription factors without a cited paper, each regulates transcription of [this gene product]: CEBPA, ETS1, FOXA1, FOXP1, HNF4A, TFAP2C [PAZAR, DoRothEA confidence D]; FOS [HOCOMOCO, PAZAR, DoRothEA confidence C]; PPARG, SREBF1 [ReMap, DoRothEA confidence D]; YY1 [ENCODE-proximal]

Target: ECH1
Identifier: Q13011
Protein name: Delta(3,5)-Delta(2,4)-dienoyl-CoA isomerase, mitochondrial